One subsystem of EMBL GEMs Alcanivorax hongdengensis A 11 3, a genome-scale metabolic model of Alcanivorax hongdengensis A 11 3: 178 reactions and 23 genes (part 2 of 2).
The model file names no subsystems; reactions are grouped by the subsystem or pathway that their identifiers have in BiGG, VMH, KEGG or MetaCyc, so a group may be only a fragment of its pathway.

93. Glycerol-3-phosphate acyltransferase (C12:0), EC 2.3.1.15
   Dodecanoyl-ACP (n-C12:0ACP) + Glycerol 3-phosphate → 1-dodecanoyl-sn-glycerol 3-phosphate + Acyl carrier protein  (cytosol)
   Genes: WP_008928254.1

94. Glycerol-3-phosphate acyltransferase (C16:0), EC 2.3.1.15
   Glycerol 3-phosphate + Palmitoyl-ACP (n-C16:0ACP) → 1-hexadecanoyl-sn-glycerol 3-phosphate + Acyl carrier protein  (cytosol)
   Genes: WP_008928254.1

95. Glycerol-3-phosphate acyltransferase (C16:1), EC 2.3.1.15
   Glycerol 3-phosphate + Cis-hexadec-9-enoyl-[acyl-carrier protein] (n-C16:1) → 1-hexadec-9-enoyl-sn-glycerol 3-phosphate + Acyl carrier protein  (cytosol)
   Genes: WP_008928254.1

96. Glycerol-3-phosphate acyltransferase (C18:0), EC 2.3.1.15
   Glycerol 3-phosphate + Octadecanoyl-ACP (n-C18:0ACP) → 1-octadecanoyl-sn-glycerol 3-phosphate + Acyl carrier protein  (cytosol)
   Genes: WP_008928254.1

97. Glycerol-3-phosphate acyltransferase (C18:1), EC 2.3.1.15
   Glycerol 3-phosphate + Cis-octadec-11-enoyl-[acyl-carrier protein] (n-C18:1) → 1-octadec-11-enoyl-sn-glycerol 3-phosphate + Acyl carrier protein  (cytosol)
   Genes: WP_008928254.1

98. Glycerol-3-phosphate dehydrogenase (NAD), EC 1.1.1.94
   Glycerol 3-phosphate + NAD+ ⇌ Dihydroxyacetone phosphate + H+ + NADH  (cytosol)
   Genes: WP_008928221.1 or WP_008929274.1

99. Glycerol 3 phosphate dehydrogenase  menaquinone 7
   Glycerol 3-phosphate + Menaquinone 7 → Dihydroxyacetone phosphate + Menaquinol 7  (cytosol)
   Genes: WP_008929274.1

100. Glycerophosphodiester phosphodiesterase (Glycerophosphoglycerol), EC 3.1.4.46
   Glycerophosphoglycerol + H2O → Glycerol + Glycerol 3-phosphate + H+  (cytosol)
   Genes: WP_008928109.1

101. Phosphatidylglycerol phosphate phosphatase (periplasm, n-C14:0), EC 3.1.3.27
   H2O + Phosphatidylglycerophosphate (didodecanoyl, n-C12:0) → Phosphatidylglycerol (didodecanoyl, n-C12:0) + Phosphate  (periplasm)
   Genes: WP_008927259.1

102. Cardiolipin synthase (periplasmic, n-C12:0)
   2 Phosphatidylglycerol (didodecanoyl, n-C12:0) ⇌ Cardiolipin (tetradodecanoyl, n-C12:0) + Glycerol  (periplasm)
   Genes: WP_008928623.1 or WP_008929792.1

103. Cardiolipin hydrolase (periplasm, n-C12:0)
   Cardiolipin (tetradodecanoyl, n-C12:0) + H2O → H+ + 1,2-didodecanoyl-sn-glycerol 3-phosphate + Phosphatidylglycerol (didodecanoyl, n-C12:0)  (periplasm)

104. Phospholipase A2 (phosphatidate, n-C12:0) (periplasm), EC 3.1.1.4
   H2O + 1,2-didodecanoyl-sn-glycerol 3-phosphate → 1-dodecanoyl-sn-glycerol 3-phosphate + Dodecanoate (n-C12:0) + H+  (periplasm)
   Genes: WP_008928640.1

105. Lysophospholipase L1 (2-acylglycerophosphotidate, n-C12:0) (periplasm), EC 3.1.1.5
   1-dodecanoyl-sn-glycerol 3-phosphate + H2O → Dodecanoate (n-C12:0) + Glycerol 3-phosphate + H+  (periplasm)
   Genes: WP_008929266.1

106. Phospholipase A1 (phosphatidylglycerol, n-C12:0) (periplasm)
   H2O + Phosphatidylglycerol (didodecanoyl, n-C12:0) → 2-Acyl-sn-glycero-3-phosphoglycerol (n-C12:0) + Dodecanoate (n-C12:0) + H+  (periplasm)
   Genes: WP_008928640.1

107. Phospholipase A2 (phosphatidylglycerol, n-C12:0) (periplasm)
   H2O + Phosphatidylglycerol (didodecanoyl, n-C12:0) → 1-Acyl-sn-glycero-3-phosphoglycerol (n-C12:0) + Dodecanoate (n-C12:0) + H+  (periplasm)
   Genes: WP_008928640.1

108. Lysophospholipase L1 (2-acylglycerophosphoglycerol, n-C12:0) (periplasm)
   1-Acyl-sn-glycero-3-phosphoglycerol (n-C12:0) + H2O → Dodecanoate (n-C12:0) + Glycerophosphoglycerol + H+  (periplasm)
   Genes: WP_008929266.1

109. Glycerophosphodiester phosphodiesterase (Glycerophosphoglycerol), EC 3.1.4.46
   Glycerophosphoglycerol + H2O → Glycerol + Glycerol 3-phosphate + H+  (periplasm)

110. Cardiolipin synthase (periplasmic, n-C14:0)
   2 Phosphatidylglycerol (ditetradecanoyl, n-C14:0) ⇌ Cardiolipin (tetratetradecanoyl, n-C14:0) + Glycerol  (periplasm)
   Genes: WP_008928623.1 or WP_008929792.1

111. Cardiolipin hydrolase (periplasm, n-C14:0)
   Cardiolipin (tetratetradecanoyl, n-C14:0) + H2O → H+ + 1,2-ditetradecanoyl-sn-glycerol 3-phosphate + Phosphatidylglycerol (ditetradecanoyl, n-C14:0)  (periplasm)

112. Phospholipase A2 (phosphatidate, n-C14:0) (periplasm), EC 3.1.1.4
   H2O + 1,2-ditetradecanoyl-sn-glycerol 3-phosphate → 1-tetradecanoyl-sn-glycerol 3-phosphate + H+ + Tetradecanoate (n-C14:0)  (periplasm)
   Genes: WP_008928640.1

113. Lysophospholipase L1 (2-acylglycerophosphotidate, n-C14:0) (periplasm), EC 3.1.1.5
   1-tetradecanoyl-sn-glycerol 3-phosphate + H2O → Glycerol 3-phosphate + H+ + Tetradecanoate (n-C14:0)  (periplasm)
   Genes: WP_008929266.1

114. Phospholipase A1 (phosphatidylglycerol, n-C14:0) (periplasm)
   H2O + Phosphatidylglycerol (ditetradecanoyl, n-C14:0) → 2-Acyl-sn-glycero-3-phosphoglycerol (n-C14:0) + H+ + Tetradecanoate (n-C14:0)  (periplasm)
   Genes: WP_008928640.1

115. Phospholipase A2 (phosphatidylglycerol, n-C14:0) (periplasm)
   H2O + Phosphatidylglycerol (ditetradecanoyl, n-C14:0) → 1-Acyl-sn-glycero-3-phosphoglycerol (n-C14:0) + H+ + Tetradecanoate (n-C14:0)  (periplasm)
   Genes: WP_008928640.1

116. Lysophospholipase L1 (2-acylglycerophosphoglycerol, n-C14:0) (periplasm)
   1-Acyl-sn-glycero-3-phosphoglycerol (n-C14:0) + H2O → Glycerophosphoglycerol + H+ + Tetradecanoate (n-C14:0)  (periplasm)
   Genes: WP_008929266.1

117. Cardiolipin synthase (periplasmic, n-C14:1)
   2 Phosphatidylglycerol (ditetradec-7-enoyl, n-C14:1) ⇌ Cardiolipin (tetratetradec-7-enoyl, n-C14:1) + Glycerol  (periplasm)
   Genes: WP_008928623.1 or WP_008929792.1

118. Cardiolipin hydrolase (periplasm, n-C14:1)
   Cardiolipin (tetratetradec-7-enoyl, n-C14:1) + H2O → H+ + 1,2-ditetradec-7-enoyl-sn-glycerol 3-phosphate + Phosphatidylglycerol (ditetradec-7-enoyl, n-C14:1)  (periplasm)

119. Phospholipase A2 (phosphatidate, n-C14:1) (periplasm), EC 3.1.1.4
   H2O + 1,2-ditetradec-7-enoyl-sn-glycerol 3-phosphate → 1-tetradec-7-enoyl-sn-glycerol 3-phosphate + H+ + Tetradecenoate (n-C14:1)  (periplasm)
   Genes: WP_008928640.1

120. Lysophospholipase L1 (2-acylglycerophosphotidate, n-C14:1) (periplasm), EC 3.1.1.5
   1-tetradec-7-enoyl-sn-glycerol 3-phosphate + H2O → Glycerol 3-phosphate + H+ + Tetradecenoate (n-C14:1)  (periplasm)
   Genes: WP_008929266.1

121. Phospholipase A1 (phosphatidylglycerol, n-C14:1) (periplasm)
   H2O + Phosphatidylglycerol (ditetradec-7-enoyl, n-C14:1) → 2-Acyl-sn-glycero-3-phosphoglycerol (n-C14:1) + H+ + Tetradecenoate (n-C14:1)  (periplasm)
   Genes: WP_008928640.1

122. Phospholipase A2 (phosphatidylglycerol, n-C14:1) (periplasm)
   H2O + Phosphatidylglycerol (ditetradec-7-enoyl, n-C14:1) → 1-Acyl-sn-glycero-3-phosphoglycerol (n-C14:1) + H+ + Tetradecenoate (n-C14:1)  (periplasm)
   Genes: WP_008928640.1

123. Lysophospholipase L1 (2-acylglycerophosphoglycerol, n-C14:1) (periplasm)
   1-Acyl-sn-glycero-3-phosphoglycerol (n-C14:1) + H2O → Glycerophosphoglycerol + H+ + Tetradecenoate (n-C14:1)  (periplasm)
   Genes: WP_008929266.1

124. Cardiolipin synthase (periplasmic, n-C16:0)
   2 Phosphatidylglycerol (dihexadecanoyl, n-C16:0) ⇌ Cardiolipin (tetrahexadecanoyl, n-C16:0) + Glycerol  (periplasm)
   Genes: WP_008928623.1 or WP_008929792.1

125. Cardiolipin hydrolase (periplasm, n-C16:0)
   Cardiolipin (tetrahexadecanoyl, n-C16:0) + H2O → H+ + 1,2-dihexadecanoyl-sn-glycerol 3-phosphate + Phosphatidylglycerol (dihexadecanoyl, n-C16:0)  (periplasm)

126. Phospholipase A2 (phosphatidate, n-C16:0) (periplasm), EC 3.1.1.4
   H2O + 1,2-dihexadecanoyl-sn-glycerol 3-phosphate → 1-hexadecanoyl-sn-glycerol 3-phosphate + H+ + Hexadecanoate (n-C16:0)  (periplasm)
   Genes: WP_008928640.1

127. Lysophospholipase L1 (2-acylglycerophosphotidate, n-C16:0) (periplasm), EC 3.1.1.5
   1-hexadecanoyl-sn-glycerol 3-phosphate + H2O → Glycerol 3-phosphate + H+ + Hexadecanoate (n-C16:0)  (periplasm)
   Genes: WP_008929266.1

128. Phospholipase A1 (phosphatidylglycerol, n-C16:0) (periplasm)
   H2O + Phosphatidylglycerol (dihexadecanoyl, n-C16:0) → 2-Acyl-sn-glycero-3-phosphoglycerol (n-C16:0) + H+ + Hexadecanoate (n-C16:0)  (periplasm)
   Genes: WP_008928640.1

129. Phospholipase A2 (phosphatidylglycerol, n-C16:0) (periplasm)
   H2O + Phosphatidylglycerol (dihexadecanoyl, n-C16:0) → 1-Acyl-sn-glycero-3-phosphoglycerol (n-C16:0) + H+ + Hexadecanoate (n-C16:0)  (periplasm)
   Genes: WP_008928640.1

130. Lysophospholipase L1 (2-acylglycerophosphoglycerol, n-C16:0) (periplasm)
   1-Acyl-sn-glycero-3-phosphoglycerol (n-C16:0) + H2O → Glycerophosphoglycerol + H+ + Hexadecanoate (n-C16:0)  (periplasm)
   Genes: WP_008929266.1

131. Cardiolipin synthase (periplasmic, n-C16:1)
   2 Phosphatidylglycerol (dihexadec-9-enoyl, n-C16:1) ⇌ Cardiolipin (tetrahexadec-9-enoyl, n-C16:1) + Glycerol  (periplasm)
   Genes: WP_008928623.1 or WP_008929792.1

132. Cardiolipin hydrolase (periplasm, n-C16:1)
   Cardiolipin (tetrahexadec-9-enoyl, n-C16:1) + H2O → H+ + 1,2-dihexadec-9-enoyl-sn-glycerol 3-phosphate + Phosphatidylglycerol (dihexadec-9-enoyl, n-C16:1)  (periplasm)

133. Phospholipase A2 (phosphatidate, n-C16:1) (periplasm)
   H2O + 1,2-dihexadec-9-enoyl-sn-glycerol 3-phosphate → 1-hexadec-9-enoyl-sn-glycerol 3-phosphate + H+ + Hexadecenoate (n-C16:1)  (periplasm)
   Genes: WP_008928640.1

134. Lysophospholipase L1 (2-acylglycerophosphotidate, n-C16:1) (periplasm)
   1-hexadec-9-enoyl-sn-glycerol 3-phosphate + H2O → Glycerol 3-phosphate + H+ + Hexadecenoate (n-C16:1)  (periplasm)
   Genes: WP_008929266.1

135. Phospholipase A1 (phosphatidylglycerol, n-C16:1) (periplasm)
   H2O + Phosphatidylglycerol (dihexadec-9-enoyl, n-C16:1) → 2-Acyl-sn-glycero-3-phosphoglycerol (n-C16:1) + H+ + Hexadecenoate (n-C16:1)  (periplasm)
   Genes: WP_008928640.1

136. Phospholipase A2 (phosphatidylglycerol, n-C16:1) (periplasm)
   H2O + Phosphatidylglycerol (dihexadec-9-enoyl, n-C16:1) → 1-Acyl-sn-glycero-3-phosphoglycerol (n-C16:1) + H+ + Hexadecenoate (n-C16:1)  (periplasm)
   Genes: WP_008928640.1

137. Lysophospholipase L1 (2-acylglycerophosphoglycerol, n-C16:1) (periplasm)
   1-Acyl-sn-glycero-3-phosphoglycerol (n-C16:1) + H2O → Glycerophosphoglycerol + H+ + Hexadecenoate (n-C16:1)  (periplasm)
   Genes: WP_008929266.1

138. Cardiolipin synthase (periplasmic, n-C18:0)
   2 Phosphatidylglycerol (dioctadecanoyl, n-C18:0) ⇌ Cardiolipin (tetraoctadecanoyl, n-C18:0) + Glycerol  (periplasm)
   Genes: WP_008928623.1 or WP_008929792.1

139. Cardiolipin hydrolase (periplasm, n-C18:0)
   Cardiolipin (tetraoctadecanoyl, n-C18:0) + H2O → H+ + 1,2-dioctadecanoyl-sn-glycerol 3-phosphate + Phosphatidylglycerol (dioctadecanoyl, n-C18:0)  (periplasm)

140. Phospholipase A2 (phosphatidate, n-C18:0) (periplasm), EC 3.1.1.4
   H2O + 1,2-dioctadecanoyl-sn-glycerol 3-phosphate → 1-octadecanoyl-sn-glycerol 3-phosphate + H+ + Octadecanoate (n-C18:0)  (periplasm)
   Genes: WP_008928640.1

141. Lysophospholipase L1 (2-acylglycerophosphotidate, n-C18:0) (periplasm), EC 3.1.1.5
   1-octadecanoyl-sn-glycerol 3-phosphate + H2O → Glycerol 3-phosphate + H+ + Octadecanoate (n-C18:0)  (periplasm)
   Genes: WP_008929266.1

142. Phospholipase A1 (phosphatidylglycerol, n-C18:0) (periplasm)
   H2O + Phosphatidylglycerol (dioctadecanoyl, n-C18:0) → 2-Acyl-sn-glycero-3-phosphoglycerol (n-C18:0) + H+ + Octadecanoate (n-C18:0)  (periplasm)
   Genes: WP_008928640.1

143. Phospholipase A2 (phosphatidylglycerol, n-C18:0) (periplasm)
   H2O + Phosphatidylglycerol (dioctadecanoyl, n-C18:0) → 1-Acyl-sn-glycero-3-phosphoglycerol (n-C18:0) + H+ + Octadecanoate (n-C18:0)  (periplasm)
   Genes: WP_008928640.1

144. Lysophospholipase L1 (2-acylglycerophosphoglycerol, n-C18:0) (periplasm)
   1-Acyl-sn-glycero-3-phosphoglycerol (n-C18:0) + H2O → Glycerophosphoglycerol + H+ + Octadecanoate (n-C18:0)  (periplasm)
   Genes: WP_008929266.1

145. Cardiolipin synthase (periplasmic, n-C18:1)
   2 Phosphatidylglycerol (dioctadec-11-enoyl, n-C18:1) ⇌ Cardiolipin (tetraoctadec-11-enoyl, n-C18:1) + Glycerol  (periplasm)
   Genes: WP_008928623.1 or WP_008929792.1

146. Cardiolipin hydrolase (periplasm, n-C18:1)
   Cardiolipin (tetraoctadec-11-enoyl, n-C18:1) + H2O → H+ + 1,2-dioctadec-11-enoyl-sn-glycerol 3-phosphate + Phosphatidylglycerol (dioctadec-11-enoyl, n-C18:1)  (periplasm)

147. Phospholipase A2 (phosphatidate, n-C18:1) (periplasm)
   H2O + 1,2-dioctadec-11-enoyl-sn-glycerol 3-phosphate → 1-octadec-11-enoyl-sn-glycerol 3-phosphate + H+ + Octadecenoate (n-C18:1)  (periplasm)
   Genes: WP_008928640.1

148. Lysophospholipase L1 (2-acylglycerophosphotidate, n-C18:1) (periplasm)
   1-octadec-11-enoyl-sn-glycerol 3-phosphate + H2O → Glycerol 3-phosphate + H+ + Octadecenoate (n-C18:1)  (periplasm)
   Genes: WP_008929266.1

149. Phospholipase A1 (phosphatidylglycerol, n-C18:1) (periplasm)
   H2O + Phosphatidylglycerol (dioctadec-11-enoyl, n-C18:1) → 2-Acyl-sn-glycero-3-phosphoglycerol (n-C18:1) + H+ + Octadecenoate (n-C18:1)  (periplasm)
   Genes: WP_008928640.1

150. Phospholipase A2 (phosphatidylglycerol, n-C18:1) (periplasm)
   H2O + Phosphatidylglycerol (dioctadec-11-enoyl, n-C18:1) → 1-Acyl-sn-glycero-3-phosphoglycerol (n-C18:1) + H+ + Octadecenoate (n-C18:1)  (periplasm)
   Genes: WP_008928640.1

151. Lysophospholipase L1 (2-acylglycerophosphoglycerol, n-C18:1) (periplasm)
   1-Acyl-sn-glycero-3-phosphoglycerol (n-C18:1) + H2O → Glycerophosphoglycerol + H+ + Octadecenoate (n-C18:1)  (periplasm)
   Genes: WP_008929266.1

152. Phosphatidylglycerol phosphate phosphatase (periplasm, n-C14:0)
   H2O + Phosphatidylglycerophosphate (ditetradecanoyl, n-C14:0) → Phosphatidylglycerol (ditetradecanoyl, n-C14:0) + Phosphate  (periplasm)
   Genes: WP_008927259.1

153. Phosphatidylglycerol phosphate phosphatase (periplasm, n-C14:1)
   H2O + Phosphatidylglycerophosphate (ditetradec-7-enoyl, n-C14:1) → Phosphatidylglycerol (ditetradec-7-enoyl, n-C14:1) + Phosphate  (periplasm)
   Genes: WP_008927259.1

154. Phosphatidylglycerol phosphate phosphatase (periplasm, n-C16:0), EC 3.1.3.27
   H2O + Phosphatidylglycerophosphate (dihexadecanoyl, n-C16:0) → Phosphatidylglycerol (dihexadecanoyl, n-C16:0) + Phosphate  (periplasm)
   Genes: WP_008927259.1

155. Phosphatidylglycerol phosphate phosphatase (periplasm, n-C16:1), EC 3.1.3.27
   H2O + Phosphatidylglycerophosphate (dihexadec-9-enoyl, n-C16:1) → Phosphatidylglycerol (dihexadec-9-enoyl, n-C16:1) + Phosphate  (periplasm)
   Genes: WP_008927259.1

156. Phosphatidylglycerol phosphate phosphatase (periplasm, n-C18:0), EC 3.1.3.27
   H2O + Phosphatidylglycerophosphate (dioctadecanoyl, n-C18:0) → Phosphatidylglycerol (dioctadecanoyl, n-C18:0) + Phosphate  (periplasm)
   Genes: WP_008927259.1

157. Phosphatidylglycerol phosphate phosphatase (periplasm, n-C18:1), EC 3.1.3.27
   H2O + Phosphatidylglycerophosphate (dioctadec-11-enoyl, n-C18:1) → Phosphatidylglycerol (dioctadec-11-enoyl, n-C18:1) + Phosphate  (periplasm)
   Genes: WP_008927259.1

158. Phospholipase A1 (phosphatidylethanolamine, n-C12:0) (periplasm)
   H2O + Phosphatidylethanolamine (didodecanoyl, n-C12:0) → 2-Acyl-sn-glycero-3-phosphoethanolamine (n-C12:0) + Dodecanoate (n-C12:0) + H+  (periplasm)
   Genes: WP_008928640.1

159. Phospholipase A1 (phosphatidylethanolamine, n-C14:0) (periplasm)
   H2O + Phosphatidylethanolamine (ditetradecanoyl, n-C14:0) → 2-Acyl-sn-glycero-3-phosphoethanolamine (n-C14:0) + H+ + Tetradecanoate (n-C14:0)  (periplasm)
   Genes: WP_008928640.1

160. Phospholipase A1 (phosphatidylethanolamine, n-C14:1) (periplasm)
   H2O + Phosphatidylethanolamine (ditetradec-7-enoyl, n-C14:1) → 2-Acyl-sn-glycero-3-phosphoethanolamine (n-C14:1) + H+ + Tetradecenoate (n-C14:1)  (periplasm)
   Genes: WP_008928640.1

161. Phospholipase A1 (phosphatidylethanolamine, n-C16:0) (periplasm), EC 3.1.1.32
   H2O + Phosphatidylethanolamine (dihexadecanoyl, n-C16:0) → 2-Acyl-sn-glycero-3-phosphoethanolamine (n-C16:0) + H+ + Hexadecanoate (n-C16:0)  (periplasm)
   Genes: WP_008928640.1

162. Phospholipase A1 (phosphatidylethanolamine, n-C16:1) (periplasm)
   H2O + Phosphatidylethanolamine (dihexadec-9enoyl, n-C16:1) → 2-Acyl-sn-glycero-3-phosphoethanolamine (n-C16:1) + H+ + Hexadecenoate (n-C16:1)  (periplasm)
   Genes: WP_008928640.1

163. Phospholipase A1 (phosphatidylethanolamine, n-C18:0) (periplasm), EC 3.1.1.32
   H2O + Phosphatidylethanolamine (dioctadecanoyl, n-C18:0) → 2-Acyl-sn-glycero-3-phosphoethanolamine (n-C18:0) + H+ + Octadecanoate (n-C18:0)  (periplasm)
   Genes: WP_008928640.1

164. Phospholipase A1 (phosphatidylethanolamine, n-C18:1) (periplasm)
   H2O + Phosphatidylethanolamine (dioctadec-11-enoyl, n-C18:1) → 2-Acyl-sn-glycero-3-phosphoethanolamine (n-C18:1) + H+ + Octadecenoate (n-C18:1)  (periplasm)
   Genes: WP_008928640.1

165. Phospholipase A2 (phosphatidylethanolamine, n-C12:0) (periplasm)
   H2O + Phosphatidylethanolamine (didodecanoyl, n-C12:0) → 1-Acyl-sn-glycero-3-phosphoethanolamine (n-C12:0) + Dodecanoate (n-C12:0) + H+  (periplasm)
   Genes: WP_008928640.1

166. Lysophospholipase L1 (2-acylglycerophosphoethanolamine, n-C12:0) (periplasm)
   1-Acyl-sn-glycero-3-phosphoethanolamine (n-C12:0) + H2O → Dodecanoate (n-C12:0) + Sn-Glycero-3-phosphoethanolamine + H+  (periplasm)
   Genes: WP_008929266.1

167. Phospholipase A2 (phosphatidylethanolamine, n-C14:0) (periplasm)
   H2O + Phosphatidylethanolamine (ditetradecanoyl, n-C14:0) → 1-Acyl-sn-glycero-3-phosphoethanolamine (n-C14:0) + H+ + Tetradecanoate (n-C14:0)  (periplasm)
   Genes: WP_008928640.1

168. Lysophospholipase L1 (2-acylglycerophosphoethanolamine, n-C14:0) (periplasm)
   1-Acyl-sn-glycero-3-phosphoethanolamine (n-C14:0) + H2O → Sn-Glycero-3-phosphoethanolamine + H+ + Tetradecanoate (n-C14:0)  (periplasm)
   Genes: WP_008929266.1

169. Phospholipase A2 (phosphatidylethanolamine, n-C14:1) (periplasm)
   H2O + Phosphatidylethanolamine (ditetradec-7-enoyl, n-C14:1) → 1-Acyl-sn-glycero-3-phosphoethanolamine (n-C14:1) + H+ + Tetradecenoate (n-C14:1)  (periplasm)
   Genes: WP_008928640.1

170. Lysophospholipase L1 (2-acylglycerophosphoethanolamine, n-C14:1) (periplasm)
   1-Acyl-sn-glycero-3-phosphoethanolamine (n-C14:1) + H2O → Sn-Glycero-3-phosphoethanolamine + H+ + Tetradecenoate (n-C14:1)  (periplasm)
   Genes: WP_008929266.1

171. Phospholipase A2 (phosphatidylethanolamine, n-C16:0) (periplasm)
   H2O + Phosphatidylethanolamine (dihexadecanoyl, n-C16:0) → 1-Acyl-sn-glycero-3-phosphoethanolamine (n-C16:0) + H+ + Hexadecanoate (n-C16:0)  (periplasm)
   Genes: WP_008928640.1

172. Lysophospholipase L1 (2-acylglycerophosphoethanolamine, n-C16:0) (periplasm)
   1-Acyl-sn-glycero-3-phosphoethanolamine (n-C16:0) + H2O → Sn-Glycero-3-phosphoethanolamine + H+ + Hexadecanoate (n-C16:0)  (periplasm)
   Genes: WP_008929266.1

173. Phospholipase A2 (phosphatidylethanolamine, n-C16:1) (periplasm)
   H2O + Phosphatidylethanolamine (dihexadec-9enoyl, n-C16:1) → 1-Acyl-sn-glycero-3-phosphoethanolamine (n-C16:1) + H+ + Hexadecenoate (n-C16:1)  (periplasm)
   Genes: WP_008928640.1

174. Lysophospholipase L1 (2-acylglycerophosphoethanolamine, n-C16:1) (periplasm)
   1-Acyl-sn-glycero-3-phosphoethanolamine (n-C16:1) + H2O → Sn-Glycero-3-phosphoethanolamine + H+ + Hexadecenoate (n-C16:1)  (periplasm)
   Genes: WP_008929266.1

175. Phospholipase A2 (phosphatidylethanolamine, n-C18:0) (periplasm)
   H2O + Phosphatidylethanolamine (dioctadecanoyl, n-C18:0) → 1-Acyl-sn-glycero-3-phosphoethanolamine (n-C18:0) + H+ + Octadecanoate (n-C18:0)  (periplasm)
   Genes: WP_008928640.1

176. Lysophospholipase L1 (2-acylglycerophosphoethanolamine, n-C18:0) (periplasm)
   1-Acyl-sn-glycero-3-phosphoethanolamine (n-C18:0) + H2O → Sn-Glycero-3-phosphoethanolamine + H+ + Octadecanoate (n-C18:0)  (periplasm)
   Genes: WP_008929266.1

177. Phospholipase A2 (phosphatidylethanolamine, n-C18:1) (periplasm)
   H2O + Phosphatidylethanolamine (dioctadec-11-enoyl, n-C18:1) → 1-Acyl-sn-glycero-3-phosphoethanolamine (n-C18:1) + H+ + Octadecenoate (n-C18:1)  (periplasm)
   Genes: WP_008928640.1

178. Lysophospholipase L1 (2-acylglycerophosphoethanolamine, n-C18:1) (periplasm)
   1-Acyl-sn-glycero-3-phosphoethanolamine (n-C18:1) + H2O → Sn-Glycero-3-phosphoethanolamine + H+ + Octadecenoate (n-C18:1)  (periplasm)
   Genes: WP_008929266.1

Subsystem: Glycerophospholipid metabolism